1-deoxy-D-xylulose 5-phosphate biosynthesis in Streptomyces indicus

Class: Metabolic intermediate biosynthesis. Proteins placed by automatic annotation (unreviewed entries).

Sub-pathway: 1-deoxy-D-xylulose 5-phosphate from D-glyceraldehyde 3-phosphate and pyruvate
Step 1 of 1: 1-deoxy-D-xylulose-5-phosphate synthase (EC 2.2.1.7). Genes: dxs (SAMN05421806_101649, A0A1G8U596), dxs (SAMN05421806_10678, A0A1G9ARD9)
  D-glyceraldehyde 3-phosphate + pyruvate + H(+) = 1-deoxy-D-xylulose 5-phosphate + CO2 [RHEA:12605]
